EMBL GEMs Conchiformibius kuhniae DSM 17694: Nitrogen metabolism
Organism: Conchiformibius kuhniae DSM 17694
3 reactions and 1 gene.
The model file names no subsystems; reactions are grouped by the subsystem or pathway that their identifiers have in BiGG, VMH, KEGG or MetaCyc, so a group may be only a fragment of its pathway.

1. GLYCL 2 (GLYCL_2), EC 2.1.2.10
   CO2 + 5,10-Methylenetetrahydrofolate + Nicotinamide adenine dinucleotide - reduced + Ammonium => Glycine + Nicotinamide adenine dinucleotide + 5,6,7,8-Tetrahydrofolate  (cytosol)
   Genes: WP_027010037.1

2. Nitrate reductase (Ubiquinol-8) (NO3R1bpp)
   Ubiquinol-8 [cytosol] + Nitrate [periplasm] => Ubiquinone-8 [cytosol] + H2O [periplasm] + Nitrite [periplasm]

3. Nitrite Reductase (Ubiquinole-8, periplasm) (NTRIR3pp)
   3 Ubiquinol-8 [cytosol] + 2 H+ [periplasm] + Nitrite [periplasm] => 3 Ubiquinone-8 [cytosol] + 2 H2O [periplasm] + Ammonium [periplasm]